LPS lipid A biosynthesis in Chimaeribacter coloradensis

Class: Bacterial outer membrane biogenesis. Proteins placed by automatic annotation (unreviewed entries).

Member: UDP-N-acetylglucosamine diphosphorylase (EC 2.7.7.23); glucosamine-1-phosphate N-acetyltransferase (EC 2.3.1.157). Genes: glmU (CYR32_10765, A0A2N5E363)
  N-acetyl-alpha-D-glucosamine 1-phosphate + UTP + H(+) = UDP-N-acetyl-alpha-D-glucosamine + diphosphate [RHEA:13509]
  alpha-D-glucosamine 1-phosphate + acetyl-CoA = N-acetyl-alpha-D-glucosamine 1-phosphate + CoA + H(+) [RHEA:13725]
